# Coenzyme metabolism > chlorophyll metabolism > chlorophyll catabolism > PAO-phyllobilin pathway > pheophytin pheophorbide hydrolase (PPH)

Organism: Durio zibethinus
Source: MapMan bin assignment (PLAZA 5.0)

Genes assigned to this bin (2):
- Duzib133G0052
- Duzib138G1830

Identifier: 7.13.2.5.2
Parent bin: Coenzyme metabolism > chlorophyll metabolism > chlorophyll catabolism > PAO-phyllobilin pathway
